One subsystem of Path2Models BMID000000141470, a genome-scale metabolic model of Gibberella zeae (strain PH-1 / ATCC MYA-4620 / FGSC 9075 / NRRL 31084): 13 reactions and 23 genes.
The model assigns no subsystems; reactions are grouped by the KEGG pathway of their KEGG reaction, so a group may be only a fragment of its pathway. Arrows are two-way because the pipeline did not curate directions.

1. L-phenylalanine carboxy-lyase (phenylethylamine-forming), EC 4.1.1.28, 4.1.1.53
   H(+) + L-phenylalanine <-> CO(2) + phenylethylamine  (intracellular)
   Genes: FG05295_1
   KEGG R00699

2. Phenylpyruvate:oxygen oxidoreductase (hydroxylating,decarboxylating), EC 1.13.11.27
   CO(2) + (2-hydroxyphenyl)acetate <-> keto-phenylpyruvate + dioxygen  (intracellular)
   Genes: FG03879_1 or FG05703_1 or FG06001_1
   KEGG R01372

3. Phenethylamine:oxygen oxidoreductase (deaminating), EC 1.4.3.21, 1.4.3.22, 1.4.3.4, 1.4.3.6
   H2O + dioxygen + phenylethylamine <-> NH4(+) + hydrogen peroxide + phenylacetaldehyde  (intracellular)
   Genes: FG02271_1 or FG02279_1 or FG03278_1 or FG10677_1 or FG05272_1
   KEGG R02613

4. 2-phenylacetamide amidohydrolase, EC 3.5.1.4
   H(+) + H2O + 2-phenylacetamide <-> H(+) + NH4(+) + phenylacetate  (intracellular)
   Genes: FG03963_1 or FG07505_1 or FG07612_1 or FG10318_1
   KEGG R02540

5. L-phenylalanine:NAD+ oxidoreductase (deaminating), EC 1.4.1.20, 1.4.1.9
   H2O + NAD(+) + L-phenylalanine <-> H(+) + NADH(2-) + NH4(+) + keto-phenylpyruvate  (intracellular)
   Genes: FG01285_1 or FG09647_1 or FG09739_1 or FG10746_1
   KEGG R00688

6. Phenylacetaldehyde:NAD+ oxidoreductase, EC 1.2.1.39, 1.2.1.5
   H2O + phenylacetaldehyde + NAD(+) <-> 2 H(+) + NADH(2-) + phenylacetate  (intracellular)
   Genes: FG02273_1
   KEGG R02536

7. R05487, EC 1.14.13.-
   H2O + (2-hydroxyphenyl)acetate + NAD(+) <-> H(+) + NADH(2-) + dioxygen + phenylacetate  (intracellular)
   Genes: FG03741_1
   KEGG R05487

8. (S)-3-hydroxyacyl-CoA:NAD+ oxidoreductase, EC 1.1.1.157, 1.1.1.35
   H(+) + NADH(2-) + 3-oxoadipyl-CoA(5-) <-> 3-hydroxyadipyl-CoA + NAD(+)  (intracellular)
   Genes: FG06813_1 or FG00090_1
   KEGG R06941

9. L-Phenylalanine:oxygen 2-oxidoreductase (decarboxylating), EC 1.11.1.21, 1.11.1.7
   dioxygen + L-phenylalanine <-> CO(2) + 2-phenylacetamide  (intracellular)
   Genes: FG02974_1 or FG03850_1
   KEGG R00698

10. L-Phenylalanine:oxygen oxidoreductase (deaminating), EC 1.4.3.2
   H2O + dioxygen + L-phenylalanine <-> NH4(+) + keto-phenylpyruvate + hydrogen peroxide  (intracellular)
   Genes: FG01285_1 or FG09647_1 or FG09739_1 or FG10746_1
   KEGG R00689

11. L-Phenylalanine:2-oxoglutarate aminotransferase, EC 2.6.1.1, 2.6.1.24, 2.6.1.42, 2.6.1.5, 2.6.1.57, 2.6.1.58, 2.6.1.60, 2.6.1.7, 2.6.1.9
   2-oxoglutarate + L-phenylalanine <-> keto-phenylpyruvate + L-glutamate  (intracellular)
   Genes: FG01285_1 or FG09647_1 or FG09739_1 or FG10746_1
   KEGG R00694

12. L-phenylalanine:pyruvate aminotransferase, EC 2.6.1.58
   pyruvate + L-phenylalanine <-> keto-phenylpyruvate + L-alanine zwitterion  (intracellular)
   Genes: FG01285_1 or FG09647_1 or FG09739_1 or FG10746_1
   KEGG R00692

13. Aldehyde:NADP+ oxidoreductase, EC 1.2.1.39, 1.2.1.5
   H2O + phenylacetaldehyde + NADP(+) <-> H(+) + H(+) + phenylacetate + NADPH  (intracellular)
   Genes: FG02273_1
   KEGG R02537

Genes: FG02273_1, FG05295_1, FG02271_1, FG02279_1, FG03278_1, FG10677_1, FG05272_1, FG03879_1, FG05703_1, FG06001_1, FG01285_1, FG09647_1, FG09739_1, FG10746_1, FG03963_1, FG07505_1, FG07612_1, FG10318_1, FG03741_1, FG02974_1, FG03850_1, FG06813_1, FG00090_1

Subsystem: Phenylalanine metabolism